PreQ0 Metabolism (PW685742)

Organism: Barnesiella intestinihominis YIT 11860
Category: Metabolic
Propagated by homology from PW001893

Summary:
PreQ0 or 7-cyano-7-carbaguanine is biosynthesized by degrading GTP. GTP first interacts with water through a GTP cyclohydrolase resulting in the release of a formate, a hydrogen ion and a 7,8-dihydroneopterin 3'-triphosphate. The latter compound then interacts with water through a 6-carboxy-5,6,7,8-tetrahydropterin synthase resulting in a acetaldehyde, triphosphate, 2 hydrogen ion and 6-carboxy-5,6,7,8-tetrahydropterin. The latter compound then reacts spontaneously with a hydrogen ion resulting in the release of a ammonium molecule and a 7-carboxy-7-deazaguanine. This compound then interacts with ATP and ammonium through 7-cyano-7-deazaguanine synthase resulting in the release of water, phosphate, ADP, hydrogen ion and a 7-cyano-7-carbaguanine. The degradation of 7-cyano-7-deazaguanine can lead to produce a preQ1 or a queuine by reacting with 3 hydrogen ions and 2 NADPH through a 7-cyano-7-deazaguanine reductase. PreQ1 then interacts with a guanine 34 in tRNA through a tRNA-guanine transglycosylase resulting in a release of a guanine and a 7-aminomethyl-7-deazaguanosine 34 in tRNA. This nucleic acid then interacts with SAM through a S-adenosylmethionine tRNA ribosyltransferase-isomerase resulting in a release of a hydrogen ion, L-methionine, adenine and an epoxyqueuosine

Compounds and other labels in the diagram:
6-Carboxy-5,6,7,8-tetrahydropterin; 7,8-dihydroneopterin 3'-triphosphate; 7-Aminomethyl-7-carbaguanine; 7-Aminomethyl-7-deazaguanosine; 7-aminomethyl-7-deazaguanosine34 in tRNA; 7-Cyano-7-carbaguanine; 7-Deaza-7-carboxyguanine; Acetaldehyde; Adenine; Adenosine diphosphate; Adenosine triphosphate; Ammonium; epoxyqueuosine; Formic acid; Guanine; Guanosine triphosphate; Hydrogen Ion; L-Methionine; NADP; NADPH; Phosphate; Queuine; S-Adenosylmethionine; Triphosphate; tRNA guanine; Water; Zinc (II) ion

Reactions among these elements:
1. 6-Carboxy-5,6,7,8-tetrahydropterin + Hydrogen Ion => 7-Deaza-7-carboxyguanine + Ammonium
2. 7-Deaza-7-carboxyguanine + Adenosine triphosphate + Ammonium => Water + Phosphate + Adenosine diphosphate + Hydrogen Ion + 7-Cyano-7-carbaguanine; catalyst: 7-cyano-7-deazaguanine synthase
3. 7-Aminomethyl-7-carbaguanine <=> 7-Aminomethyl-7-deazaguanosine
4. 7-aminomethyl-7-deazaguanosine34 in tRNA + S-Adenosylmethionine => Hydrogen Ion + L-Methionine + Adenine + epoxyqueuosine; catalyst: S-adenosylmethionine:tRNA ribosyltransferase-isomerase